Translation factors in Thermoflexus hugenholtzii

Genome GCF_018771565.1 (Chloroflexota); 12 of 21 orthologous groups present.

- TufA, Translation elongation factor EF-Tu, a GTPase (COG0050): KNN16_RS00610 (WP_303897667.1, 400 aa)
- Pth, Peptidyl-tRNA hydrolase (COG0193; EC 3.1.1.29): KNN16_RS11165 (WP_299283982.1, 235 aa)
  an N-acyl-L-alpha-aminoacyl-tRNA + H2O = an N-acyl-L-amino acid + a tRNA + H(+)
- PrfA, Protein chain release factor RF1 (COG0216): KNN16_RS11985 (WP_303897161.1, 362 aa)
- Efp, Translation elongation factor P (EF-P)/translation initiation factor 5A (eIF-5A) (COG0231): KNN16_RS00225 (WP_088571348.1, 190 aa), KNN16_RS10375 (WP_088571912.1, 186 aa)
- Tsf, Translation elongation factor EF-Ts (COG0264): KNN16_RS14810 (WP_299283494.1, 200 aa)
- InfA, Translation initiation factor IF-1 (COG0361): KNN16_RS06855 (WP_088572070.1, 78 aa)
- FusA, Translation elongation factor EF-G, a GTPase (COG0480): KNN16_RS00605 (WP_299282437.1, 699 aa), KNN16_RS06435 (WP_303900136.1, 694 aa)
- InfB, Translation initiation factor IF-2, a GTPase (COG0532): KNN16_RS11490 (WP_303897047.1, 595 aa)
- GCD2, Translation initiation factor 2B subunit, eIF-2B alpha/beta/delta family (COG1184): KNN16_RS00870 (WP_303900577.1, 280 aa)
- PrfB, Protein chain release factor PrfB (COG1186): KNN16_RS08695 (WP_303896414.1, 369 aa)
- eRF1, Peptide chain release factor 1 (eRF1) (COG1503): KNN16_RS09855 (WP_299284182.1, 361 aa)
- SelB, Selenocysteine-specific translation elongation factor SelB (COG3276): KNN16_RS06455 (WP_303900144.1, 635 aa)
Not found in this genome: SUI1 (COG0023), InfC (COG0290), SUI2 (COG1093), GCD7 (COG1601), TIF6 (COG1976), EFB1 (COG2092), PrfC (COG4108), TEF1 (COG5256), GCD11 (COG5257)
